Nucleotide excision repair - Komagataella phaffii
KEGG pathway ppa03420
Organism: Komagataella phaffii (Eukaryotes > Fungi > Ascomycetes > Pichiomycetes)
Derived from the reference map by orthology, which does not show that the pathway is active here.
Class: Genetic Information Processing > Replication and repair

[Genes]
PAS_chr3_0219: DNA helicase and DNA-dependent ATPase [K03657; EC 5.6.2.4]
PAS_chr4_0436: RING finger containing subunit of Skp1-Cullin-F-box ubiquitin protein ligases (SCF) [K03868; EC 2.3.2.32]
PAS_chr1-4_0609: Cullin, structural protein of SCF complexes [K10609]
PAS_chr1-1_0025: DNA repair protein [K10838]
PAS_chr2-2_0445: Protein with ubiquitin-like N terminus, recognizes and binds damaged DNA (with Rad4p) [K10839]
PAS_chr2-2_0308: Protein involved in DNA repair, related to the human CSA protein [K10570]
PAS_chr2-1_0629: Protein involved in transcription-coupled repair nucleotide excision repair of UV-induced DNA lesion [K10841]
PAS_chr3_0568: RNA polymerase II largest subunit B220 [K03006; EC 2.7.7.6]
PAS_chr2-1_0125: RNA polymerase II second largest subunit B150, part of central core [K03010; EC 2.7.7.6]
PAS_chr4_0344: RNA polymerase II third largest subunit B44, part of central core [K03011]
PAS_chr2-2_0104: RNA polymerase II subunit B32 [K03012]
PAS_chr3_0157: RNA polymerase subunit ABC27, common to RNA polymerases I, II, and III [K03013]
PAS_chr2-2_0434: RNA polymerase subunit ABC23, common to RNA polymerases I, II, and III [K03014]
PAS_chr4_0906: RNA polymerase II subunit [K03015]
PAS_chr2-2_0309: RNA polymerase subunit ABC14.5, common to RNA polymerases I, II, and III [K03016]
PAS_chr1-4_0359: RNA polymerase II subunit B12.6 [K03017]
PAS_chr2-1_0223: RNA polymerase subunit ABC10-beta, common to RNA polymerases I, II, and III [K03007]
PAS_chr1-1_0166: RNA polymerase subunit, found in RNA polymerase complexes I, II, and III [K03009]
PAS_chr3_0244: RNA polymerase II subunit B12.5 [K03008]
PAS_chr2-2_0041: Serine/threonine protein kinase, subunit of the transcription factor TFIIH [K02202; EC 2.7.11.22, 2.7.11.23]
PAS_chr4_0204: Subunit of TFIIH and nucleotide excision repair factor 3 complexes [K10842]
PAS_chr3_0575: Cyclin associated with protein kinase Kin28p [K06634]
PAS_chr1-4_0204: Component of the holoenzyme form of RNA polymerase transcription factor TFIIH [K10843; EC 5.6.2.4]
PAS_chr2-1_0797: 5' to 3' DNA helicase, involved in nucleotide excision repair and transcription [K10844; EC 5.6.2.3]
PAS_chr4_0061: Component of the RNA polymerase II general transcription and DNA repair factor TFIIH [K10845]
PAS_chr4_0745: Subunit of TFIIH and nucleotide excision repair factor 3 complexes [K03141]
PAS_chr1-4_0245: Component of the core form of RNA polymerase transcription factor TFIIH [K03142]
PAS_chr2-1_0043: Subunit of TFIIH complex, involved in transcription initiation, similar to 34 kDa subunit of human T [K03143]
PAS_chr4_0238: Subunit of TFIIH and nucleotide excision repair factor 3 complexes [K03144]
PAS_chr4_0555: Single-stranded DNA endonuclease, cleaves single-stranded DNA during nucleotide excision repair [K10846]
PAS_chr2-1_0702: Protein that recognizes and binds damaged DNA during nucleotide excision repair [K10847]
PAS_chr1-1_0113: Subunit of heterotrimeric Replication Protein A (RPA) [K07466]
PAS_chr4_0034: Subunit of heterotrimeric Replication Protein A (RPA) [K10739]
PAS_chr3_0961: hypothetical protein [K10740]
PAS_chr2-2_0184: Single-stranded DNA endonuclease (with Rad10p) [K10848; EC 3.1.-.-]
PAS_chr2-1_0195: Single-stranded DNA endonuclease (with Rad1p), cleaves single-stranded DNA during nucleotide excisio [K10849]
PAS_chr2-1_0163: Catalytic subunit of DNA polymerase delta [K02327; EC 2.7.7.7]
PAS_chr2-1_0395: DNA polymerase III (delta) subunit, essential for cell viability [K02328]
PAS_chr1-4_0146: hypothetical protein [K03504]
PAS_chr1-3_0083: Catalytic subunit of DNA polymerase (II) epsilon [K02324; EC 2.7.7.7]
PAS_chr3_0765: Second largest subunit of DNA polymerase II (DNA polymerase epsilon) [K02325; EC 2.7.7.7]
PAS_chr2-1_0100: Shared subunit of DNA polymerase (II) epsilon and of ISW2/yCHRAC chromatin accessibility complex [K02326; EC 2.7.7.7]
PAS_chr2-1_0620: hypothetical protein [K03506; EC 2.7.7.7]
PAS_chr3_0233: Proliferating cell nuclear antigen (PCNA) [K04802]
PAS_chr1-4_0269: Replication factor C subunit [K10754]
PAS_chr1-3_0030: replication factor C subunit [K10755]
PAS_chr2-1_0619: Subunit of heteropentameric Replication factor C (RF-C) [K10755]
PAS_chr1-4_0556: Replication factor C [K10756]
PAS_chr2-1_0069: Subunit of heteropentameric Replication factor C (RF-C), which is a DNA binding protein and ATPase T [K10756]
PAS_chr3_1112: DNA ligase found in the nucleus and mitochondria [K10747; EC 6.5.1.1, 6.5.1.6, 6.5.1.7]
